Organism: Brassica oleracea
Source: MapMan bin assignment (PLAZA 5.0)

Genes assigned to this bin (1):
- BolC3t19018H

MapMan bin: Redox homeostasis > thiol-based redox regulation > peroxiredoxin activities > atypical 2-Cys peroxiredoxin (PrxQ)
Identifier: 10.4.2.2
Parent bin: Redox homeostasis > thiol-based redox regulation > peroxiredoxin activities
